Pathway: Homologous recombination - Arcobacter roscoffensis
KEGG pathway aros03440
Organism: Arcobacter roscoffensis (Prokaryotes > Bacteria > Campylobacterota > Arcobacter)
Genes are placed on KEGG's reference pathway by orthology. The organism may not use every step.
Class: Genetic Information Processing > Replication and repair

Homologous recombination (HR) is essential for the accurate repair of DNA double-strand breaks (DSBs), potentially lethal lesions. HR takes place in the late S-G2 phase of the cell cycle and involves the generation of a single-stranded region of DNA, followed by strand invasion, formation of a Holliday junction, DNA synthesis using the intact strand as a template, branch migration and resolution. It is investigated that RecA/Rad51 family proteins play a central role. The breast cancer susceptibility protein Brca2 and the RecQ helicase BLM (Bloom syndrome mutated) are tumor suppressors that maintain genome integrity, at least in part, through HR.

Genes:
* recJ (NJU99_14485): single-stranded-DNA-specific exonuclease RecJ [K07462; EC 3.1.-.-]
* NJU99_13225: single-stranded DNA-binding protein [K03111]
* recR (NJU99_07580): recombination mediator RecR [K06187]
* recA (NJU99_14225): recombinase RecA [K03553]
* ruvA (NJU99_04590): Holliday junction branch migration protein RuvA [K03550]
* ruvB (NJU99_11790): Holliday junction branch migration DNA helicase RuvB [K03551; EC 5.6.2.4]
* ruvC (NJU99_14885): crossover junction endodeoxyribonuclease RuvC [K01159; EC 3.1.21.10]
* NJU99_09200: AAA family ATPase [K03581; EC 3.1.11.5]
* dnaE (NJU99_14510): DNA polymerase III subunit alpha [K02337; EC 2.7.7.7]
* dnaN (NJU99_00010): DNA polymerase III subunit beta [K02338; EC 2.7.7.7]
* NJU99_13235: DNA polymerase III subunit delta [K02340; EC 2.7.7.7]
* NJU99_07885: DNA polymerase III subunit delta' [K02341; EC 2.7.7.7]
* NJU99_03300: 3'-5' exonuclease [K02342; EC 2.7.7.7]
* NJU99_03330: 3'-5' exonuclease [K02342; EC 2.7.7.7]
* NJU99_08755: 3'-5' exonuclease [K02342; EC 2.7.7.7]
* NJU99_10205: 3'-5' exonuclease [K02342; EC 2.7.7.7]
* NJU99_06415: primosomal protein N' [K04066; EC 5.6.2.4]
